Organism: Haloferax prahovense DSM 18310. Proteins placed by automatic annotation (unreviewed entries).

Sub-pathway: UDP from UMP (UMPK route)
Step 1 of 1: UMP kinase (EC 2.7.4.22). Genes: pyrH (C457_17267, M0FYY2)
  UMP + ATP = UDP + ADP [RHEA:24400]

Sub-pathway: CTP from UDP
Step 2 of 2: CTP synthase (glutamine hydrolyzing) (EC 6.3.4.2). Genes: pyrG (C457_13004, M0G3W4)
  UTP + L-glutamine + ATP + H2O = CTP + L-glutamate + ADP + phosphate + 2 H(+) [RHEA:26426]
  L-glutamine + H2O = L-glutamate + NH4(+) [RHEA:15889]
  UTP + NH4(+) + ATP = CTP + ADP + phosphate + 2 H(+) [RHEA:16597]

Pathway: CTP biosynthesis via de novo pathway (pyrimidine metabolism) in Haloferax prahovense DSM 18310.
